Organism: Acaromyces ingoldii. Proteins placed by automatic annotation (unreviewed entries).

Sub-pathway: sirohydrochlorin from precorrin-2
Step 1 of 1: precorrin-2 dehydrogenase (EC 1.3.1.76). Genes: FA10DRAFT_248571 (A0A316YY45)
  precorrin-2 + NAD(+) = sirohydrochlorin + NADH + 2 H(+) [RHEA:15613]

Pathway: siroheme biosynthesis (porphyrin-containing compound metabolism) in Acaromyces ingoldii.
